Redox homeostasis > enzymatic reactive oxygen scavenging > glutathione peroxidase
Beta vulgaris, MapMan bin assignment (PLAZA 5.0)

Identifier: 10.2.3
Parent bin: Redox homeostasis > enzymatic reactive oxygen scavenging

Genes assigned to this bin (7):
EL10Ac2g02489, EL10Ac3g05576, EL10Ac5g12188, EL10Ac5g13081, EL10Ac6g13987, EL10Ac6g14417, EL10Ac7g17201
